Purine metabolism in Mycobacterium fallax DSM 44179
Subsystem of EMBL GEMs Mycobacterium fallax DSM 44179, a genome-scale metabolic model of Mycobacterium fallax DSM 44179. It holds 3 reactions and 1 gene.
The model file names no subsystems; reactions are grouped by the subsystem or pathway that their identifiers have in BiGG, VMH, KEGG or MetaCyc, so a group may be only a fragment of its pathway.

1. Allantoin transport in via proton symport (ALLTNt2r)
   Allantoin [extracellular space] + H+ [extracellular space] <=> Allantoin [cytosol] + H+ [cytosol]

2. Deoxyguanosine kinase (DGNSK), EC 2.7.1.113, 2.7.1.145, 2.7.1.74
   ATP + Deoxyguanosine => ADP + DGMP + H+  (cytosol)

3. Nucleoside diphosphate kinase  ATPIDP (NDPK9), EC 2.7.4.6
   ATP + IDP => ADP + ITP  (cytosol)
   Genes: WP_085100365.1